Chorismate biosynthesis in Methylovorus glucosotrophus SIP3-4

Class: Metabolic intermediate biosynthesis. Proteins placed by automatic annotation (unreviewed entries).

Sub-pathway: chorismate from D-erythrose 4-phosphate and phosphoenolpyruvate
Step 1 of 7: 3-deoxy-7-phosphoheptulonate synthase (EC 2.5.1.54). Genes: Msip34_0960 (C6XCD2)
  D-erythrose 4-phosphate + phosphoenolpyruvate + H2O = 7-phospho-2-dehydro-3-deoxy-D-arabino-heptonate + phosphate [RHEA:14717]
Step 2 of 7: 3-dehydroquinate synthase (EC 4.2.3.4). Genes: aroB (Msip34_2500, C6XAW7)
  7-phospho-2-dehydro-3-deoxy-D-arabino-heptonate = 3-dehydroquinate + phosphate [RHEA:21968]
Step 3 of 7: 3-dehydroquinate dehydratase (EC 4.2.1.10). Genes: aroQ (Msip34_0025, C6X7N2)
  3-dehydroquinate = 3-dehydroshikimate + H2O [RHEA:21096]
Step 4 of 7: shikimate dehydrogenase (NADP(+)) (EC 1.1.1.25). Genes: aroE (Msip34_2490, C6XAV7)
  shikimate + NADP(+) = 3-dehydroshikimate + NADPH + H(+) [RHEA:17737]
Step 5 of 7: shikimate kinase (EC 2.7.1.71). Genes: aroK (Msip34_2501, C6XAW8)
  shikimate + ATP = 3-phosphoshikimate + ADP + H(+) [RHEA:13121]
Step 6 of 7: 3-phosphoshikimate 1-carboxyvinyltransferase (EC 2.5.1.19). Genes: aroA (Msip34_1107, C6XCS9)
  3-phosphoshikimate + phosphoenolpyruvate = 5-O-(1-carboxyvinyl)-3-phosphoshikimate + phosphate [RHEA:21256]
Step 7 of 7: chorismate synthase (EC 4.2.3.5). Genes: aroC (Msip34_0592, C6X9M0)
  5-O-(1-carboxyvinyl)-3-phosphoshikimate = chorismate + phosphate [RHEA:21020]
